One subsystem of EMBL GEMs Lactobacillus cacaonum DSM 21116, a genome-scale metabolic model of Lactobacillus cacaonum DSM 21116: 63 reactions and 55 genes.
The model file names no subsystems; reactions are grouped by the subsystem or pathway that their identifiers have in BiGG, VMH, KEGG or MetaCyc, so a group may be only a fragment of its pathway.

1. 2  hydroxymethyl phenol transport inout via proton symport
   H+ [extracellular space] + 2 Hydroxymethyl phenol [extracellular space] <=> H+ [cytosol] + 2 Hydroxymethyl phenol [cytosol]

2. 2 Phosphoglycolate transport inout via proton symport
   H+ [extracellular space] + 2-Phosphoglycolate [extracellular space] <=> 2-Phosphoglycolate [cytosol] + H+ [cytosol]

3. L arabinitol transport via passive diffusion
   L Arabinitol [extracellular space] <=> L Arabinitol [cytosol]

4. Arbutin transport via PEPPyr PTS
   Phosphoenolpyruvate [cytosol] + Arbutin [extracellular space] => Arbutin 6-phosphate [cytosol] + Pyruvate [cytosol]
   Genes: WP_057828376.1 and WP_057828377.1 and WP_057829820.1

5. Calcium efflux  via ABC system, EC 3.6.3, 3.6.3.8
   ATP [cytosol] + Calcium [cytosol] + H2O [cytosol] => ADP [cytosol] + H+ [cytosol] + Phosphate [cytosol] + Calcium [extracellular space]
   Genes: WP_057829779.1

6. Cadmium transport out via ABC system, EC 3.6.3.46
   ATP [cytosol] + Cadmium [cytosol] + H2O [cytosol] => ADP [cytosol] + H+ [cytosol] + Phosphate [cytosol] + Cadmium [extracellular space]
   Genes: WP_083486962.1

7. Cadminum transport out via antiport
   Cadmium [cytosol] + H+ [extracellular space] + Potassium [extracellular space] => H+ [cytosol] + Potassium [cytosol] + Cadmium [extracellular space]
   Genes: WP_057829753.1

8. Oligo-cellulose (6) transport via ABC system
   ATP [cytosol] + H2O [cytosol] + Cellulose (n=6 repeating units) [extracellular space] => ADP [cytosol] + H+ [cytosol] + Phosphate [cytosol] + Cellulose (n=6 repeating units) [cytosol]

9. Choline transport via ABC system
   ATP [cytosol] + H2O [cytosol] + Choline [extracellular space] => ADP [cytosol] + Choline [cytosol] + H+ [cytosol] + Phosphate [cytosol]

10. Citrate transport in via Ni complex
   Citrate [extracellular space] + H+ [extracellular space] + Nickel [extracellular space] => Citrate [cytosol] + H+ [cytosol] + Nickel [cytosol]

11. Cobalt transport via ABC system
   ATP [cytosol] + H2O [cytosol] + Co2+ [extracellular space] => ADP [cytosol] + Co2+ [cytosol] + H+ [cytosol] + Phosphate [cytosol]
   Genes: (WP_057829308.1 and WP_057829309.1) or (WP_057829656.1 and WP_083486957.1 and WP_083486964.1)

12. COAt
   Coenzyme A [extracellular space] <=> Coenzyme A [cytosol]

13. Cytosine transport in via proton symport
   Cytosine [extracellular space] + H+ [extracellular space] => Cytosine [cytosol] + H+ [cytosol]
   Genes: WP_057829362.1

14. Cytidine transport in via proton symport
   Cytidine [extracellular space] + H+ [extracellular space] => Cytidine [cytosol] + H+ [cytosol]
   Genes: WP_057829147.1

15. Dodecanoate transport via proton symport
   Dodecanoate (n-C12:0) [periplasm] + H+ [periplasm] => Dodecanoate (n-C12:0) [cytosol] + H+ [cytosol]

16. Dipeptide transport via ABC system  cgly
   ATP [cytosol] + H2O [cytosol] + Cys-Gly [extracellular space] => ADP [cytosol] + Cys-Gly [cytosol] + H+ [cytosol] + Phosphate [cytosol]
   Genes: WP_057828359.1 and WP_057829809.1 and WP_057829810.1 and WP_057829811.1

17. Iron (II) transport via ABC system
   ATP [cytosol] + H2O [cytosol] + Fe2+ [extracellular space] => ADP [cytosol] + Fe2+ [cytosol] + H+ [cytosol] + Phosphate [cytosol]
   Genes: WP_057828761.1 or (WP_057828760.1 and WP_057828761.1)

18. Folate transport via proton simport
   H+ [extracellular space] + Folate [extracellular space] <=> H+ [cytosol] + Folate [cytosol]

19. D-fructose transport via PEP:Pyr PTS
   Phosphoenolpyruvate [cytosol] + D-Fructose [extracellular space] => D-Fructose 1-phosphate [cytosol] + Pyruvate [cytosol]
   Genes: WP_057828236.1 or WP_057828468.1 or (WP_057829687.1 and WP_057829688.1) or (WP_057828236.1 and WP_057828376.1 and WP_057828377.1)

20. D-galactonate transport via proton symport, reversible
   D-Galactonate [extracellular space] + H+ [extracellular space] <=> D-Galactonate [cytosol] + H+ [cytosol]
   Genes: WP_083486966.1

21. D-galacturonate transport via proton symport, reversible
   D-Galacturonate [extracellular space] + H+ [extracellular space] <=> D-Galacturonate [cytosol] + H+ [cytosol]
   Genes: WP_083486966.1

22. D-glucuronate transport via proton symport, reversible
   D-Glucuronate [extracellular space] + H+ [extracellular space] <=> D-Glucuronate [cytosol] + H+ [cytosol]
   Genes: WP_083486966.1

23. L-glutamate transport via ABC system, EC 3.6.3.21
   ATP [cytosol] + H2O [cytosol] + L-Glutamate [extracellular space] => ADP [cytosol] + L-Glutamate [cytosol] + H+ [cytosol] + Phosphate [cytosol]
   Genes: WP_057828493.1 and WP_057828863.1

24. Glycine betaine transport via proton symport, reversible
   Glycine betaine [extracellular space] + H+ [extracellular space] <=> Glycine betaine [cytosol] + H+ [cytosol]

25. Sn-Glycerol 3-phosphate transport via ABC system, EC 3.6.3.20
   ATP [cytosol] + H2O [cytosol] + Glycerol 3-phosphate [extracellular space] => ADP [cytosol] + Glycerol 3-phosphate [cytosol] + H+ [cytosol] + Phosphate [cytosol]
   Genes: WP_057828591.1 and WP_057828592.1 and WP_057828699.1

26. Glycerol transport via uniport (facilitated diffusion)
   Glycerol [extracellular space] => Glycerol [cytosol]
   Genes: WP_057828585.1

27. Hexadecanoate transport via proton symport
   H+ [periplasm] + Hexadecanoate (n-C16:0) [periplasm] => H+ [cytosol] + Hexadecanoate (n-C16:0) [cytosol]

28. Ydroxyphenylacetate transport in via proton symporter
   H+ [extracellular space] + 4-Hydroxyphenylacetate [extracellular space] <=> H+ [cytosol] + 4-Hydroxyphenylacetate [cytosol]

29. Hydroquinone transport inout via proton symport
   H+ [extracellular space] + Hydroquinone [extracellular space] <=> H+ [cytosol] + Hydroquinone [cytosol]

30. Indoleacetaldehyde transport  extracellular
   Indole 3 acetaldehyde [cytosol] <=> Indole 3 acetaldehyde [extracellular space]

31. Inosine transport in via proton symport
   H+ [extracellular space] + Inosine [extracellular space] => H+ [cytosol] + Inosine [cytosol]

32. Inositol transport in via proton symport
   H+ [extracellular space] + Myo-Inositol [extracellular space] <=> H+ [cytosol] + Myo-Inositol [cytosol]
   Genes: WP_057828488.1 or WP_057828632.1

33. Lactose transport via PEP:Pyr PTS
   Phosphoenolpyruvate [cytosol] + Lactose [extracellular space] => Pyruvate [cytosol] + Lactose-6-phosphate [cytosol]

34. Namalate symporter
   L-Malate [extracellular space] + Sodium [extracellular space] => L-Malate [cytosol] + Sodium [cytosol]
   Genes: WP_083486895.1

35. Maltose transport via ABC system, EC 3.6.3.19
   ATP [cytosol] + H2O [cytosol] + Maltose [extracellular space] => ADP [cytosol] + H+ [cytosol] + Maltose [cytosol] + Phosphate [cytosol]

36. D-mannose transport via PEP:Pyr PTS
   Phosphoenolpyruvate [cytosol] + D-Mannose [extracellular space] => D-Mannose 6-phosphate [cytosol] + Pyruvate [cytosol]
   Genes: WP_057829688.1 or (WP_057828376.1 and WP_057828377.1 and WP_057829688.1)

37. Magnesium transport via ABC system, EC 3.6.3.2
   ATP [cytosol] + H2O [cytosol] + Magnesium [extracellular space] => ADP [cytosol] + H+ [cytosol] + Magnesium [cytosol] + Phosphate [cytosol]
   Genes: WP_057829737.1

38. Magnesium transport in/out via permease (no H+)
   Magnesium [extracellular space] => Magnesium [cytosol]
   Genes: WP_057829490.1

39. Manganese transport via ABC system, EC 3.6.3.35
   ATP [cytosol] + H2O [cytosol] + Mn2+ [extracellular space] => ADP [cytosol] + H+ [cytosol] + Mn2+ [cytosol] + Phosphate [cytosol]
   Genes: WP_057828687.1 and WP_057829826.1

40. Mannitol transport via PEP:Pyr PTS
   Phosphoenolpyruvate [cytosol] + D-Mannitol [extracellular space] => D-Mannitol 1-phosphate [cytosol] + Pyruvate [cytosol]
   Genes: WP_057828336.1 and WP_057828376.1 and WP_057828377.1

41. Manganese transport in via proton symport
   H+ [extracellular space] + Mn2+ [extracellular space] => H+ [cytosol] + Mn2+ [cytosol]
   Genes: WP_057828584.1

42. Sodium proton antiporter (H:NA is 2)
   Sodium [cytosol] + 2 H+ [extracellular space] => 2 H+ [cytosol] + Sodium [extracellular space]
   Genes: WP_057828435.1

43. O-antigen unit (O5) translocase
   H+ [periplasm] + Undecaprenyl diphosphate galactose-rhamnose-mannose-abequose-acetyl [cytosol] => H+ [cytosol] + Undecaprenyl diphosphate galactose-rhamnose-mannose-abequose-acetyl [periplasm]

44. O-antigen unit (O5) translocase
   Undecaprenyl diphosphate galactose-rhamnose-mannose-abequose-acetyl [periplasm] => Undecaprenyl diphosphate galactose-rhamnose-mannose-abequose-acetyl [extracellular space]

45. Octadecanoate transport via proton symport
   H+ [periplasm] + Octadecanoate (n-C18:0) [periplasm] => H+ [cytosol] + Octadecanoate (n-C18:0) [cytosol]

46. Octadecenoate transport via proton symport
   H+ [periplasm] + Octadecenoate (n-C18:1) [periplasm] => H+ [cytosol] + Octadecenoate (n-C18:1) [cytosol]

47. Pdima translocase
   Phthiocerol dimycocerosate A (Mtb) [cytosol] => Phthiocerol dimycocerosate A (Mtb) [extracellular space]

48. Phosphate transport via ABC system, EC 3.6.3.27
   ATP [cytosol] + H2O [cytosol] + Phosphate [extracellular space] => ADP [cytosol] + H+ [cytosol] + 2 Phosphate [cytosol]
   Genes: WP_057828758.1 or (WP_057828754.1 and WP_057828755.1 and WP_057828756.1 and WP_057828758.1)

49. Riboflavin transport in via proton symport
   H+ [extracellular space] + Riboflavin [extracellular space] => H+ [cytosol] + Riboflavin [cytosol]
   Genes: WP_057829210.1

50. Nicotinamide riboside transport into periplasm
   N Ribosylnicotinamide C11H15N2O5 [extracellular space] => N Ribosylnicotinamide C11H15N2O5 [periplasm]

51. Nicotinamide riboside transport
   N Ribosylnicotinamide C11H15N2O5 [periplasm] => N Ribosylnicotinamide C11H15N2O5 [cytosol]
   Genes: WP_057829384.1

52. Salicin transport via PEP:Pyr PTS
   Phosphoenolpyruvate [cytosol] + Salicin [extracellular space] => Pyruvate [cytosol] + Salicin 6-phosphate [cytosol]
   Genes: WP_057828376.1 and WP_057828377.1 and WP_057829820.1

53. SKMt2
   H+ [extracellular space] + Shikimate [extracellular space] <=> H+ [cytosol] + Shikimate [cytosol]

54. Spermidine transport via ABC system, EC 3.6.3.31
   ATP [cytosol] + H2O [cytosol] + Spermidine [extracellular space] => ADP [cytosol] + H+ [cytosol] + Phosphate [cytosol] + Spermidine [cytosol]
   Genes: WP_057828450.1 and WP_057828451.1 and WP_057828452.1 and WP_057828453.1

55. Thymidine transport in via proton symport
   H+ [extracellular space] + Thymidine [extracellular space] => H+ [cytosol] + Thymidine [cytosol]
   Genes: WP_057829147.1

56. Tetradecanoate transport via proton symport
   H+ [periplasm] + Tetradecanoate (n-C14:0) [periplasm] => H+ [cytosol] + Tetradecanoate (n-C14:0) [cytosol]

57. Uracil transport in via proton symport
   H+ [extracellular space] + Uracil [extracellular space] => H+ [cytosol] + Uracil [cytosol]
   Genes: WP_057829375.1

58. Urate permease
   H+ [extracellular space] + Urate [extracellular space] <=> H+ [cytosol] + Urate [cytosol]
   Genes: WP_057829671.1

59. Xanthine transport in via proton symport
   H+ [extracellular space] + Xanthine [extracellular space] => H+ [cytosol] + Xanthine [cytosol]
   Genes: WP_057828433.1 or WP_057829671.1

60. Copper transport via ABC system, EC 3.6.3.4
   ATP [cytosol] + H2O [cytosol] + Cu2+ [extracellular space] => ADP [cytosol] + Cu2+ [cytosol] + H+ [cytosol] + Phosphate [cytosol]

61. Copper export via ATPase, EC 3.6.3.4
   ATP [cytosol] + Cu2+ [cytosol] + H2O [cytosol] => ADP [cytosol] + H+ [cytosol] + Phosphate [cytosol] + Cu2+ [extracellular space]
   Genes: WP_057829750.1 or WP_083486965.1

62. Zinc transport out via antiport
   Zinc [cytosol] + H+ [extracellular space] + Potassium [extracellular space] => H+ [cytosol] + Potassium [cytosol] + Zinc [extracellular space]
   Genes: WP_057829753.1

63. Zinc transport via ABC system, EC 3.6.3.5
   ATP [cytosol] + H2O [cytosol] + Zinc [extracellular space] => ADP [cytosol] + H+ [cytosol] + Phosphate [cytosol] + Zinc [cytosol]
   Genes: WP_057828687.1 and WP_057829826.1

Genes: WP_057828376.1, WP_057828377.1, WP_057829820.1, WP_057829779.1, WP_083486962.1, WP_057829753.1, WP_057829308.1, WP_057829309.1, WP_057829656.1, WP_083486957.1, WP_083486964.1, WP_057829362.1, WP_057829750.1, WP_083486965.1, WP_057829147.1, WP_057828359.1, WP_057829809.1, WP_057829810.1, WP_057829811.1, WP_057828761.1, WP_057828760.1, WP_057828236.1, WP_057828468.1, WP_057829687.1, WP_057829688.1, WP_083486966.1, WP_057828493.1, WP_057828863.1, WP_057828591.1, WP_057828592.1, WP_057828699.1, WP_057828585.1, WP_057828488.1, WP_057828632.1, WP_083486895.1, WP_057829737.1, WP_057829490.1, WP_057828687.1, WP_057829826.1, WP_057828336.1, WP_057828584.1, WP_057828435.1, WP_057828758.1, WP_057828754.1, WP_057828755.1, WP_057828756.1, WP_057829210.1, WP_057829384.1, WP_057828450.1, WP_057828451.1, WP_057828452.1, WP_057828453.1, WP_057829375.1, WP_057829671.1, WP_057828433.1

Subsystem: Transport